Organism: Zunongwangia atlantica 22II14-10F7. Proteins placed by automatic annotation (unreviewed entries).

Sub-pathway: protein N(6)-(lipoyl)lysine from octanoyl-[acyl-carrier-protein]
Step 1 of 2: lipoyl(octanoyl) transferase (EC 2.3.1.181). Genes: lipB (IIF7_15348, A0A1Y1T0U8)
  octanoyl-[ACP] + L-lysyl-[protein] = N(6)-octanoyl-L-lysyl-[protein] + holo-[ACP] + H(+) [RHEA:17665]
Step 2 of 2: lipoyl synthase (EC 2.8.1.8). Genes: lipA (IIF7_09370, A0A1Y1T483)
  [[Fe-S] cluster scaffold protein carrying a second [4Fe-4S](2+) cluster] + N(6)-octanoyl-L-lysyl-[protein] + 2 oxidized [2Fe-2S]-[ferredoxin] + 2 S-adenosyl-L-methionine + 4 H(+) = [[Fe-S] cluster scaffold protein] + N(6)-[(R)-dihydrolipoyl]-L-lysyl-[protein] + 4 Fe(3+) + 2 hydrogen sulfide + 2 5'-deoxyadenosine + 2 L-methionine + 2 reduced [2Fe-2S]-[ferredoxin] [RHEA:16585]

Pathway: protein lipoylation via endogenous pathway (protein modification) in Zunongwangia atlantica 22II14-10F7.
